L-histidine biosynthesis in Roseateles toxinivorans

Class: Amino-acid biosynthesis. Proteins placed by automatic annotation (unreviewed entries).

Sub-pathway: L-histidine from 5-phospho-alpha-D-ribose 1-diphosphate
Step 1 of 9: ATP phosphoribosyltransferase (EC 2.4.2.17). Genes: hisG (DES47_103146, A0A4R6QNL7)
  1-(5-phospho-beta-D-ribosyl)-ATP + diphosphate = 5-phospho-alpha-D-ribose 1-diphosphate + ATP [RHEA:18473]
Step 2 of 9: phosphoribosyl-ATP diphosphatase (EC 3.6.1.31). Genes: hisE (DES47_105405, A0A4R6QLC5)
  1-(5-phospho-beta-D-ribosyl)-ATP + H2O = 1-(5-phospho-beta-D-ribosyl)-5'-AMP + diphosphate + H(+) [RHEA:22828]
Step 3 of 9: phosphoribosyl-AMP cyclohydrolase (EC 3.5.4.19); phosphoribosyl-ATP diphosphatase (EC 3.6.1.31). Genes: hisI (DES47_105406, A0A4R6QIR5)
  1-(5-phospho-beta-D-ribosyl)-5'-AMP + H2O = 1-(5-phospho-beta-D-ribosyl)-5-[(5-phospho-beta-D-ribosylamino)methylideneamino]imidazole-4-carboxamide [RHEA:20049]
  1-(5-phospho-beta-D-ribosyl)-ATP + H2O = 1-(5-phospho-beta-D-ribosyl)-5'-AMP + diphosphate + H(+) [RHEA:22828]
Step 4 of 9: 1-(5-phosphoribosyl)-5-[(5-phosphoribosylamino)methylideneamino]imidazole-4-carboxamide isomerase (EC 5.3.1.16). Genes: hisA (DES47_103153, A0A4R6QMK2)
  1-(5-phospho-beta-D-ribosyl)-5-[(5-phospho-beta-D-ribosylamino)methylideneamino]imidazole-4-carboxamide = 5-[(5-phospho-1-deoxy-D-ribulos-1-ylimino)methylamino]-1-(5-phospho-beta-D-ribosyl)imidazole-4-carboxamide [RHEA:15469]
Step 5 of 9: imidazole glycerol-phosphate synthase (EC 4.3.2.10). Genes: hisF (DES47_103155, A0A4V3CTA5)
  5-[(5-phospho-1-deoxy-D-ribulos-1-ylimino)methylamino]-1-(5-phospho-beta-D-ribosyl)imidazole-4-carboxamide + L-glutamine = D-erythro-1-(imidazol-4-yl)glycerol 3-phosphate + 5-amino-1-(5-phospho-beta-D-ribosyl)imidazole-4-carboxamide + L-glutamate + H(+) [RHEA:24793]
Step 5 of 9: imidazole glycerol-phosphate synthase (EC 4.3.2.10); glutaminase (EC 3.5.1.2). Genes: hisH (DES47_103152, A0A4R6QPP0)
  5-[(5-phospho-1-deoxy-D-ribulos-1-ylimino)methylamino]-1-(5-phospho-beta-D-ribosyl)imidazole-4-carboxamide + L-glutamine = D-erythro-1-(imidazol-4-yl)glycerol 3-phosphate + 5-amino-1-(5-phospho-beta-D-ribosyl)imidazole-4-carboxamide + L-glutamate + H(+) [RHEA:24793]
  L-glutamine + H2O = L-glutamate + NH4(+) [RHEA:15889]
Step 6 of 9: imidazoleglycerol-phosphate dehydratase (EC 4.2.1.19). Genes: hisB (DES47_103151, A0A4R6QLL1)
  D-erythro-1-(imidazol-4-yl)glycerol 3-phosphate = 3-(imidazol-4-yl)-2-oxopropyl phosphate + H2O [RHEA:11040]
Step 7 of 9: histidinol-phosphate transaminase (EC 2.6.1.9). Genes: hisC (DES47_103150, A0A4R6QMR4), hisC (DES47_11070, A0A4V3CST4)
  L-histidinol phosphate + 2-oxoglutarate = 3-(imidazol-4-yl)-2-oxopropyl phosphate + L-glutamate [RHEA:23744]
Step 9 of 9: histidinol dehydrogenase (EC 1.1.1.23). Genes: hisD (DES47_103147, A0A4R6QL22)
  L-histidinol + 2 NAD(+) + H2O = L-histidine + 2 NADH + 3 H(+) [RHEA:20641]

Not placed at a step:
Other members. Genes: hisZ (DES47_101258, A0A4R6QRT0)
